Glycolysis in Planktosalinus lacus

Class: Carbohydrate degradation. Proteins placed by automatic annotation (unreviewed entries).

Sub-pathway: D-glyceraldehyde 3-phosphate and glycerone phosphate from D-glucose
Step 2 of 4: glucose-6-phosphate isomerase (EC 5.3.1.9). Genes: pgi (GCM10011312_18760, A0A8J2Y9Z7)
  alpha-D-glucose 6-phosphate = beta-D-fructose 6-phosphate [RHEA:11816]
Step 3 of 4: 6-phosphofructokinase (EC 2.7.1.11). Genes: pfkA (GCM10011312_18730, A0A8J2VAQ4)
  beta-D-fructose 6-phosphate + ATP = beta-D-fructose 1,6-bisphosphate + ADP + H(+) [RHEA:16109]
Step 4 of 4: fructose-bisphosphate aldolase (EC 4.1.2.13). Genes: fbaA (GCM10011312_11110, A0A8J2Y8W4)
  beta-D-fructose 1,6-bisphosphate = D-glyceraldehyde 3-phosphate + dihydroxyacetone phosphate [RHEA:14729]

Sub-pathway: D-glyceraldehyde 3-phosphate from glycerone phosphate
Step 1 of 1: triose-phosphate isomerase (EC 5.3.1.1). Genes: tpiA (GCM10011312_23930, A0A8J2VE91)
  D-glyceraldehyde 3-phosphate = dihydroxyacetone phosphate [RHEA:18585]

Sub-pathway: pyruvate from D-glyceraldehyde 3-phosphate
Step 2 of 5: phosphoglycerate kinase (EC 2.7.2.3). Genes: pgk (GCM10011312_00630, A0A8J2Y654)
  (2R)-3-phosphoglycerate + ATP = (2R)-3-phospho-glyceroyl phosphate + ADP [RHEA:14801]
Step 3 of 5: phosphoglycerate mutase (2,3-diphosphoglycerate-dependent) (EC 5.4.2.11); phosphoglycerate mutase (2,3-diphosphoglycerate-independent) (EC 5.4.2.12). Genes: gpmI (GCM10011312_09830, A0A8J2V9I0)
  (2R)-2-phosphoglycerate = (2R)-3-phosphoglycerate [RHEA:15901]
Step 4 of 5: phosphopyruvate hydratase (EC 4.2.1.11). Genes: eno (GCM10011312_10390, A0A8J2Y9F8)
  (2R)-2-phosphoglycerate = phosphoenolpyruvate + H2O [RHEA:10164]
Step 5 of 5: pyruvate kinase (EC 2.7.1.40). Genes: pykA (GCM10011312_01740, A0A8J2Y4T7)
  pyruvate + ATP = phosphoenolpyruvate + ADP + H(+) [RHEA:18157]
